Tricarboxylic acid cycle in Strigamia maritima

Class: Carbohydrate metabolism. Proteins placed by automatic annotation (unreviewed entries).

Sub-pathway: isocitrate from oxaloacetate
Step 1 of 2: citrate synthase (unknown stereospecificity) (EC 2.3.3.16); citrate (Si)-synthase (EC 2.3.3.1). Genes: SMAR006410 (T1IYU2)
  oxaloacetate + acetyl-CoA + H2O = citrate + CoA + H(+) [RHEA:16845]
Step 2 of 2: aconitate hydratase (EC 4.2.1.3). Genes: SMAR014097 (T1JJR7)
  citrate = D-threo-isocitrate [RHEA:10336]

Sub-pathway: succinate from succinyl-CoA (ligase route)
Step 1 of 1: succinate--CoA ligase (ADP-forming) (EC 6.2.1.5); succinate--CoA ligase (GDP-forming) (EC 6.2.1.4). Genes: SMAR000792 (T1IIT9), SMAR006027 (T1IXT4)
  succinate + ATP + CoA = succinyl-CoA + ADP + phosphate [RHEA:17661]
  GTP + succinate + CoA = succinyl-CoA + GDP + phosphate [RHEA:22120]
Step 1 of 1: succinate--CoA ligase (GDP-forming) (EC 6.2.1.4). Genes: SMAR005108 (T1IVB4)
  GTP + succinate + CoA = succinyl-CoA + GDP + phosphate [RHEA:22120]

Sub-pathway: fumarate from succinate (eukaryal route)
Step 1 of 1: succinate dehydrogenase (EC 1.3.5.1). Genes: SMAR002835 (T1IP86), SMAR014996 (T1JMB6)
  a quinone + succinate = fumarate + a quinol [RHEA:40523]

Not placed at a step:
Other members. Genes: SMAR003379 (T1IQQ6)
